Organism: Listeria welshimeri serovar 6b str. SLCC5334. Proteins placed by automatic annotation (unreviewed entries).

Sub-pathway: sirohydrochlorin from precorrin-2
Step 1 of 1: precorrin-2 dehydrogenase (EC 1.3.1.76). Genes: lwe1099 (A0AHN5)
  precorrin-2 + NAD(+) = sirohydrochlorin + NADH + 2 H(+) [RHEA:15613]

Pathway: siroheme biosynthesis (porphyrin-containing compound metabolism) in Listeria welshimeri serovar 6b str. SLCC5334.
